DUMP biosynthesis in Arenimonas composti TR7-09 = DSM 18010

Class: Pyrimidine metabolism. Proteins placed by automatic annotation (unreviewed entries).

Sub-pathway: dUMP from dCTP (dUTP route)
Step 1 of 2: dCTP deaminase (EC 3.5.4.13). Genes: dcd (P873_12810, A0A091BXC0)
  dCTP + H2O + H(+) = dUTP + NH4(+) [RHEA:22680]
Step 2 of 2: dUTP diphosphatase (EC 3.6.1.23). Genes: dut (P873_10560, A0A091BA43)
  dUTP + H2O = dUMP + diphosphate + H(+) [RHEA:10248]
